# Chromatin organisation > histone chaperone activities > HIRA histone chaperone complex > component HIRA

Organism: Eragrostis curvula
Source: MapMan bin assignment (PLAZA 5.0)

Genes assigned to this bin (2):
- EJB05_44095
- EJB05_44135

Identifier: 12.2.3.1
Parent bin: Chromatin organisation > histone chaperone activities > HIRA histone chaperone complex
